Thiamine diphosphate biosynthesis in Spiroplasma cantharicola

Class: Cofactor biosynthesis. Proteins placed by automatic annotation (unreviewed entries).

Member: tRNA uracil 4-sulfurtransferase (EC 2.8.1.4). Genes: thiI (SCANT_v1c08620, A0A0M3SJH6)
  [ThiI sulfur-carrier protein]-S-sulfanyl-L-cysteine + a uridine in tRNA + 2 reduced [2Fe-2S]-[ferredoxin] + ATP + H(+) = [ThiI sulfur-carrier protein]-L-cysteine + a 4-thiouridine in tRNA + 2 oxidized [2Fe-2S]-[ferredoxin] + AMP + diphosphate [RHEA:24176]
  [ThiS sulfur-carrier protein]-C-terminal Gly-Gly-AMP + S-sulfanyl-L-cysteinyl-[cysteine desulfurase] + AH2 = [ThiS sulfur-carrier protein]-C-terminal-Gly-aminoethanethioate + L-cysteinyl-[cysteine desulfurase] + A + AMP + 2 H(+) [RHEA:43340]
